# Lipid metabolism > sphingolipid biosynthesis > sphingolipid fatty acid 2-hydroxylase (FAH)

Organism: Phyllostachys edulis
Source: MapMan bin assignment (PLAZA 5.0)

Genes assigned to this bin (7):
PH02Gene05094, PH02Gene13466, PH02Gene13879, PH02Gene18038, PH02Gene23397, PH02Gene42066, PH02Gene49652

Identifier: 5.4.11
Parent bin: Lipid metabolism > sphingolipid biosynthesis
